Organism: Triticum aestivum
Source: MapMan bin assignment (PLAZA 5.0)

Hydrolase acting on ester bond (59):
- LOC123042524 (endonuclease 1)
- LOC123047067 (peptidyl-tRNA hydrolase 2, mitochondrial)
- LOC123047068 (endonuclease 4-like)
- LOC123047069 (endonuclease 4)
- LOC123047070 (endonuclease 4)
- LOC123047071 (endonuclease 4)
- LOC123050333 (endonuclease 2)
- LOC123050335 (endonuclease 4)
- LOC123050457 (endonuclease 1)
- LOC123052337 (palmitoyl-protein thioesterase 1)
- LOC123054892 (endonuclease 4)
- LOC123054893 (peptidyl-tRNA hydrolase 2, mitochondrial)
- LOC123054894 (endonuclease 4)
- LOC123054895 (endonuclease 4)
- LOC123057660 (endonuclease 2)
- LOC123059957 (endonuclease 2)
- LOC123059959 (endonuclease 2)
- LOC123063396 (S-formylglutathione hydrolase)
- LOC123063488 (peptidyl-tRNA hydrolase 2, mitochondrial)
- LOC123064473 (endonuclease 2)
- LOC123068345 (endonuclease 2)
- LOC123068347 (endonuclease 2)
- LOC123072371 (S-formylglutathione hydrolase)
- LOC123073775 (endonuclease 2)
- LOC123073776 (endonuclease 2)
- LOC123076893 (endonuclease 2)
- LOC123080618 (S-formylglutathione hydrolase)
- LOC123087710 (phospholipase D delta-like)
- LOC123089597 (palmitoyl-protein thioesterase 1)
- LOC123093487 (serine/threonine-protein phosphatase PP-X isozyme 2)
- LOC123093925 (palmitoyl-protein thioesterase 1)
- LOC123099169 (palmitoyl-protein thioesterase 1)
- LOC123100625 (palmitoyl-protein thioesterase 1)
- LOC123106020 (palmitoyl-protein thioesterase 1)
- LOC123111887 (phospholipase D delta)
- LOC123122430 (phospholipase D delta)
- LOC123128375 (palmitoyl-protein thioesterase 1)
- LOC123130209 (phospholipase D delta-like)
- LOC123140604 (probable peptidyl-tRNA hydrolase 2)
- LOC123147116 (phospholipase D alpha 2-like)
- LOC123148114 (3-hydroxyisobutyryl-CoA hydrolase-like protein 3, mitochondrial)
- LOC123149262 (fructose-1,6-bisphosphatase, chloroplastic)
- LOC123156133 (3-hydroxyisobutyryl-CoA hydrolase-like protein 3, mitochondrial)
- LOC123160623 (fructose-1,6-bisphosphatase, chloroplastic)
- LOC123167514 (3-hydroxyisobutyryl-CoA hydrolase-like protein 3, mitochondrial)
- LOC123171571 (fructose-1,6-bisphosphatase, chloroplastic)
- LOC123181670 (palmitoyl-protein thioesterase 1)
- LOC123182663 (probable peptidyl-tRNA hydrolase 2)
- LOC123182665 (peptidyl-tRNA hydrolase 2, mitochondrial)
- LOC123186329 (endonuclease 4)
- LOC123190738 (endonuclease 4)
- LOC123190739 (peptidyl-tRNA hydrolase 2, mitochondrial)
- LOC123190865 (endonuclease 1-like)
- TraesCS2A03G1180200
- TraesCS2A03G1180300
- TraesCS2A03G1180400
- TraesCS3A03G0180500
- TraesCS3B03G0221900
- TraesCS6B03G0226100

Glycosylase (550):
Glb3, LOC100037607, LOC100170656, LOC101290610, LOC123039691, LOC123040733, LOC123041167, LOC123041327, LOC123041525, LOC123041777, LOC123041778, LOC123041944, LOC123042122, LOC123042126, LOC123042218, LOC123042287, LOC123042670, LOC123042672, LOC123042674, LOC123043608, LOC123043688, LOC123044624, LOC123045402, LOC123046132, LOC123046929,
LOC123046940, LOC123047163, LOC123047410, LOC123047464, LOC123048997, LOC123048998, LOC123049161, LOC123049325, LOC123049502, LOC123049739, LOC123049740, LOC123049915, LOC123050076, LOC123050413, LOC123050568, LOC123050570, LOC123050572, LOC123051480, LOC123051556, LOC123051779, LOC123053238, LOC123053516, LOC123053611, LOC123053899, LOC123054014,
LOC123054188, LOC123054439, LOC123054639, LOC123054690, LOC123054769, LOC123055212, LOC123055549, LOC123055999, LOC123057235, LOC123057237, LOC123057556, LOC123057893, LOC123058061, LOC123058238, LOC123058354, LOC123058707, LOC123058892, LOC123059348, LOC123059356, LOC123059468, LOC123059493, LOC123060542, LOC123060823, LOC123060843, LOC123060944,
LOC123060983, LOC123061735, LOC123061963, LOC123062199, LOC123062320, LOC123062681, LOC123062864, LOC123062893, LOC123063233, LOC123063235, LOC123063238, LOC123063408, LOC123063409, LOC123063418, LOC123063422, LOC123063423, LOC123063425, LOC123063426, LOC123063435, LOC123064220, LOC123064339, LOC123064765, LOC123065299, LOC123065520, LOC123065524,
LOC123065812, LOC123065828, LOC123066220, LOC123066303, LOC123066555, LOC123066557, LOC123066558, LOC123066566, LOC123066570, LOC123066572, LOC123066590, LOC123066591, LOC123066592, LOC123066851, LOC123066854, LOC123067903, LOC123069104, LOC123069108, LOC123069423, LOC123069478, LOC123069569, LOC123069776, LOC123069989, LOC123070151, LOC123070657,
LOC123070932, LOC123071164, LOC123071502, LOC123071710, LOC123071750, LOC123072145, LOC123072146, LOC123072148, LOC123072392, LOC123072393, LOC123072409, LOC123072410, LOC123072421, LOC123072429, LOC123072430, LOC123072601, LOC123073553, LOC123073674, LOC123074221, LOC123074396, LOC123074629, LOC123074882, LOC123075099, LOC123075597, LOC123075616,
LOC123075803, LOC123077621, LOC123077920, LOC123078039, LOC123078059, LOC123078585, LOC123078821, LOC123079073, LOC123079319, LOC123079521, LOC123079525, LOC123079528, LOC123079839, LOC123080056, LOC123080138, LOC123080424, LOC123080426, LOC123080428, LOC123080634, LOC123080642, LOC123080643, LOC123080645, LOC123080647, LOC123080648, LOC123080649,
LOC123080656, LOC123080657, LOC123080679, LOC123080793, LOC123080844, LOC123081755, LOC123082231, LOC123082233, LOC123082819, LOC123085039, LOC123085066, LOC123085067, LOC123085173, LOC123085250, LOC123085320, LOC123085607, LOC123086204, LOC123087053, LOC123087152, LOC123087153, LOC123087314, LOC123087353, LOC123087500, LOC123087780, LOC123090579,
LOC123090625, LOC123090805, LOC123090807, LOC123090907, LOC123091200, LOC123091761, LOC123091797, LOC123092342, LOC123092421, LOC123092774, LOC123092867, LOC123092989, LOC123093013, LOC123093356, LOC123093755, LOC123094530, LOC123095056, LOC123095620, LOC123095814, LOC123095817, LOC123095939, LOC123096876, LOC123098071, LOC123098151, LOC123098262,
LOC123098292, LOC123099612, LOC123099613, LOC123099990, LOC123100139, LOC123100246, LOC123100285, LOC123101993, LOC123102170, LOC123102593, LOC123103394, LOC123103410, LOC123103759, LOC123104006, LOC123104158, LOC123104173, LOC123104359, LOC123104363, LOC123104364, LOC123104365, LOC123104367, LOC123104456, LOC123104458, LOC123104550, LOC123104652,
LOC123105027, LOC123105031, LOC123105032, LOC123105034, LOC123105354, LOC123105925, LOC123106991, LOC123107403, LOC123107559, LOC123107560, LOC123107832, LOC123107833, LOC123107834, LOC123107838, LOC123108177, LOC123110316, LOC123110779, LOC123111404, LOC123111592, LOC123111605, LOC123111980, LOC123112243, LOC123112396, LOC123112412, LOC123112530,
LOC123112639, LOC123112640, LOC123112643, LOC123112644, LOC123112646, LOC123112647, LOC123112648, LOC123112750, LOC123112753, LOC123113319, LOC123113322, LOC123113324, LOC123113326, LOC123113328, LOC123113619, LOC123114027, LOC123114145, LOC123115055, LOC123115440, LOC123115441, LOC123116646, LOC123116694, LOC123116981, LOC123117075, LOC123117419,
LOC123117859, LOC123119352, LOC123119778, LOC123120276, LOC123120934, LOC123120953, LOC123120973, LOC123121544, LOC123121754, LOC123121917, LOC123121931, LOC123122133, LOC123122135, LOC123122136, LOC123122137, LOC123122142, LOC123122143, LOC123122231, LOC123122390, LOC123122406, LOC123122831, LOC123122832, LOC123122836, LOC123122837, LOC123122838,
LOC123123141, LOC123123515, LOC123123638, LOC123124031, LOC123124106, LOC123125245, LOC123125281, LOC123125283, LOC123125556, LOC123125570, LOC123125941, LOC123128634, LOC123129044, LOC123130362, LOC123130738, LOC123131312, LOC123131779, LOC123131980, LOC123132181, LOC123132586, LOC123132634, LOC123135100, LOC123135468, LOC123135658, LOC123136060,
LOC123136211, LOC123136669, LOC123136728, LOC123137922, LOC123138072, LOC123138393, LOC123138527, LOC123138890, LOC123143035, LOC123143059, LOC123143067, LOC123143718, LOC123144164, LOC123144207, LOC123145646, LOC123145769, LOC123146041, LOC123146220, LOC123147264, LOC123147645, LOC123147712, LOC123147918, LOC123148014, LOC123148316, LOC123148487,
LOC123148950, LOC123149090, LOC123149821, LOC123150100, LOC123150602, LOC123150697, LOC123150987, LOC123152001, LOC123152127, LOC123152443, LOC123152446, LOC123152448, LOC123152523, LOC123152752, LOC123152753, LOC123155719, LOC123155994, LOC123156050, LOC123156405, LOC123156676, LOC123157362, LOC123159574, LOC123159905, LOC123159918, LOC123160021,
LOC123160409, LOC123160455, LOC123160581, LOC123160835, LOC123160906, LOC123162429, LOC123162575, LOC123163884, LOC123164015, LOC123164431, LOC123164887, LOC123164968, LOC123165524, LOC123165641, LOC123166320, LOC123166690, LOC123166829, LOC123166897, LOC123167339, LOC123168013, LOC123168678, LOC123168713, LOC123168785, LOC123168812, LOC123168859,
LOC123169383, LOC123170045, LOC123170866, LOC123172468, LOC123174549, LOC123176061, LOC123176211, LOC123176619, LOC123177515, LOC123180320, LOC123180326, LOC123180408, LOC123181168, LOC123181169, LOC123181826, LOC123181840, LOC123181888, LOC123182175, LOC123182203, LOC123182459, LOC123182472, LOC123182789, LOC123182845, LOC123182852, LOC123182853,
LOC123183275, LOC123183280, LOC123183283, LOC123185168, LOC123185608, LOC123185838, LOC123185839, LOC123185988, LOC123186132, LOC123186242, LOC123186535, LOC123186536, LOC123186538, LOC123186541, LOC123186590, LOC123187481, LOC123187590, LOC123187684, LOC123188490, LOC123189151, LOC123190078, LOC123190375, LOC123190486, LOC123190539, LOC123190822,
LOC123190823, LOC123190935, LOC123191048, LOC123191709, LOC123191818, LOC129457442, LOC542773, LOC543072, LOC543330, LOC543469, LOC606366, LOC780590, LOC780591, LOC780595, LOC780694, LOC780695, TaGlb2b, TaGlb2d, TraesCS1A03G0396600, TraesCS1A03G0565200, TraesCS1B03G0185500, TraesCS1B03G0213400, TraesCS1B03G1015600, TraesCS1B03G1216700, TraesCS1D03G0149200,
TraesCS2A03G0073500, TraesCS2A03G0074000, TraesCS2A03G0823500, TraesCS2A03G0882000, TraesCS2A03G1267600, TraesCS2A03G1267700, TraesCS2A03G1269100, TraesCS2A03G1269300, TraesCS2B03G0911700, TraesCS2B03G1078200, TraesCS2B03G1500800, TraesCS2D03G0913800, TraesCS2D03G0913900, TraesCS2D03G1165900, TraesCS2D03G1223500, TraesCS3A03G0059000, TraesCS3A03G0059100, TraesCS3B03G0031400, TraesCS3B03G0063400, TraesCS3B03G0719900, TraesCS3B03G0929400, TraesCS3B03G0929500, TraesCS3B03G1196500, TraesCS3B03G1318800, TraesCS3B03G1320000,
TraesCS3B03G1328400, TraesCS3B03G1430700, TraesCS3B03G1431000, TraesCS3B03G1432200, TraesCS3D03G0394000, TraesCS3D03G0467000, TraesCS3D03G0744500, TraesCS3D03G0744900, TraesCS3D03G0874300, TraesCS3D03G1048600, TraesCS3D03G1048700, TraesCS3D03G1057000, TraesCS3D03G1133300, TraesCS4D03G0029300, TraesCS4D03G0270300, TraesCS5A03G0031500, TraesCS5A03G0943800, TraesCS5A03G1134800, TraesCS6A03G0840100, TraesCS6D03G0128300, TraesCS7A03G0628000, TraesCS7B03G0454300, TraesCS7B03G1300000, TraesCS7D03G0610800, TraesCSU03G0249600

Hydrolase acting on peptide bond (178):
LOC123039554, LOC123040291, LOC123041858, LOC123042642, LOC123046185, LOC123046328, LOC123046410, LOC123046936, LOC123047461, LOC123049823, LOC123050542, LOC123051968, LOC123051970, LOC123054184, LOC123054252, LOC123055082, LOC123055267, LOC123056103, LOC123056681, LOC123057803, LOC123058132, LOC123058133, LOC123058371, LOC123058974, LOC123058975,
LOC123058976, LOC123059317, LOC123059319, LOC123059320, LOC123061550, LOC123064784, LOC123065148, LOC123065151, LOC123065437, LOC123066133, LOC123066525, LOC123070283, LOC123071248, LOC123073198, LOC123073930, LOC123074286, LOC123074289, LOC123074534, LOC123075194, LOC123075195, LOC123083192, LOC123084957, LOC123085908, LOC123087963, LOC123089808,
LOC123089809, LOC123089811, LOC123089813, LOC123091936, LOC123097396, LOC123098156, LOC123104840, LOC123106387, LOC123106914, LOC123107651, LOC123111549, LOC123113120, LOC123113205, LOC123115487, LOC123120827, LOC123122650, LOC123124168, LOC123129337, LOC123129341, LOC123130055, LOC123130068, LOC123130069, LOC123131136, LOC123131769, LOC123132129,
LOC123133346, LOC123133353, LOC123133521, LOC123133863, LOC123135638, LOC123136149, LOC123138714, LOC123138737, LOC123138938, LOC123139550, LOC123140818, LOC123140844, LOC123143221, LOC123143671, LOC123144781, LOC123149882, LOC123154628, LOC123155736, LOC123156135, LOC123157100, LOC123159420, LOC123159935, LOC123160123, LOC123160881, LOC123162960,
LOC123166564, LOC123168856, LOC123170437, LOC123171350, LOC123175189, LOC123175844, LOC123175849, LOC123175860, LOC123175875, LOC123176107, LOC123176163, LOC123176186, LOC123177798, LOC123180944, LOC123181101, LOC123182530, LOC123184330, LOC123184436, LOC123185909, LOC123185911, LOC123185912, LOC123186473, LOC123186484, LOC123186508, LOC123190073,
LOC123190139, LOC543234, LOC780605, TraesCS1B03G0040400, TraesCS1B03G0519600, TraesCS1B03G1213700, TraesCS1B03G1273700, TraesCS1D03G0030400, TraesCS1D03G0777100, TraesCS1D03G1038100, TraesCS2A03G0105000, TraesCS2A03G0105200, TraesCS2A03G0105600, TraesCS2A03G0105800, TraesCS2A03G1008000, TraesCS2A03G1008100, TraesCS2A03G1243200, TraesCS2B03G1429300, TraesCS2B03G1451400, TraesCS2D03G0110200, TraesCS2D03G0627200, TraesCS2D03G0943600, TraesCS2D03G1197600, TraesCS2D03G1202800, TraesCS3A03G0328300,
TraesCS3A03G1111600, TraesCS3D03G0098300, TraesCS4A03G0708100, TraesCS4B03G0993600, TraesCS4D03G0063100, TraesCS4D03G0845100, TraesCS5D03G0018000, TraesCS6A03G0146700, TraesCS6A03G0893000, TraesCS6A03G0893100, TraesCS6B03G0108600, TraesCS6B03G1074500, TraesCS6D03G0094900, TraesCS6D03G0767400, TraesCS7A03G0508900, TraesCS7A03G0509000, TraesCS7A03G1294300, TraesCS7B03G1212400, TraesCS7B03G1310400, TraesCS7D03G1226300, TraesCSU03G0188200, TraesCSU03G0195400, TraesCSU03G0219000, TraesCSU03G0316700, TraesCSU03G0353800,
TraesCSU03G0398100, TraesCSU03G0463700, TraesCSU03G0522200

Hydrolase acting on carbon-nitrogen bond, other than peptide bond (7):
- LOC123148906 (aminoacylase-1)
- LOC123159172 (aminoacylase-1)
- LOC123157518 (aminoacylase-1)
- LOC123170358 (aminoacylase-1)
- LOC123165396 (aminoacylase-1)
- LOC123151271 (aminoacylase-1)
- LOC123128638 (bifunctional nitrilase/nitrile hydratase NIT4)

Hydrolase acting on acid anhydride (81):
LOC123061914, LOC123057662, LOC123168395, LOC123115968, LOC123104873, LOC123070826, LOC123053541, LOC123048210, LOC123113159, TraesCS5A03G0401900, LOC123106157, LOC123085755, LOC123099094, LOC123079215, LOC123149978, LOC123039956, LOC123184231, LOC123161595, LOC123041697, LOC123128381, LOC123138238, LOC123188971, LOC123187448, LOC123070603, LOC123150254,
LOC123097611, LOC123093873, LOC123164861, LOC123152142, LOC123059471, LOC123089740, LOC123088027, LOC123161164, LOC123113158, LOC123152762, LOC123169332, LOC123089741, LOC123122678, LOC123166681, LOC123092247, LOC123083904, LOC123122679, LOC542929, LOC123104872, LOC123041311, LOC123182299, TraesCS5D03G0368300, LOC123086431, LOC123185573, LOC123170930,
LOC123097584, LOC123151405, LOC123180960, LOC123149182, LOC123150034, LOC123039970, LOC123136332, LOC123092273, LOC123161878, LOC123053065, LOC123051528, LOC123185761, LOC123088201, LOC123145496, TraesCS3D03G0626800, LOC123168292, LOC123045667, LOC123162531, TraesCS4B03G0285800, LOC123165700, LOC123119641, LOC123161973, LOC123096095, LOC123043656, LOC123106054,
LOC123049667, LOC123091094, TraesCS4A03G0271800, LOC123161880, LOC123044734, LOC123062097

MapMan bin: Enzyme classification > EC_3 hydrolases
Identifier: 50.3
Parent bin: Enzyme classification
Child terms with annotated genes: Enzyme classification > EC_3 hydrolases > EC_3.1 hydrolase acting on ester bond (59); Enzyme classification > EC_3 hydrolases > EC_3.2 glycosylase (550); Enzyme classification > EC_3 hydrolases > EC_3.4 hydrolase acting on peptide bond (peptidase) (178); Enzyme classification > EC_3 hydrolases > EC_3.5 hydrolase acting on carbon-nitrogen bond, other than peptide bond (7); Enzyme classification > EC_3 hydrolases > EC_3.6 hydrolase acting on acid anhydride (81)
